A KEGG organism pathway
Organism: Struthio camelus australis (South African ostrich) (Eukaryotes > Animals > Birds > Palaeognathae)
Genes are placed on KEGG's reference pathway by orthology. The organism may not use every step.

[Reaction sequence 1]
1. Uracil <=> 5,6-Dihydrouracil. 5,6-Dihydrouracil + NADP+ <=> Uracil + NADPH + H+ (R00978, EC 1.3.1.2). Catalysed by dihydropyrimidine dehydrogenase (NADP+): DPYD (104151256).
2. 5,6-Dihydrouracil => 3-Ureidopropionate. 5,6-Dihydrouracil + H2O <=> 3-Ureidopropionate (R02269, EC 3.5.2.2). Catalysed by dihydropyrimidinase: DPYS (104148947).
3. 3-Ureidopropionate => beta-Alanine. 3-Ureidopropionate + H2O <=> beta-Alanine + CO2 + Ammonia (R00905, EC 3.5.1.6). Catalysed by beta-ureidopropionase: UPB1 (104152182).
4. New starting compound: Thymine => (R)-5,6-Dihydrothymine. (R)-5,6-Dihydrothymine + NADP+ <=> Thymine + NADPH + H+ (R01415, EC 1.3.1.2). Catalysed by dihydropyrimidine dehydrogenase (NADP+): DPYD.
5. (R)-5,6-Dihydrothymine => (R)-3-Ureidoisobutyrate. (R)-5,6-Dihydrothymine + H2O <=> (R)-3-Ureidoisobutyrate (R03055, EC 3.5.2.2). Catalysed by dihydropyrimidinase: DPYS.
6. (R)-3-Ureidoisobutyrate => (R)-3-Amino-2-methylpropanoate. (R)-3-Ureidoisobutyrate + H2O <=> (R)-3-Amino-2-methylpropanoate + CO2 + Ammonia (R04666, EC 3.5.1.6). Catalysed by beta-ureidopropionase: UPB1.

[Further reactions]
- (R)-4'-Phosphopantothenoyl-L-cysteine => Pantetheine 4'-phosphate. (R)-4'-Phosphopantothenoyl-L-cysteine <=> Pantetheine 4'-phosphate + CO2 (R03269, EC 4.1.1.36). Catalysed by phosphopantothenoylcysteine decarboxylase: PPCDC (104143375).
- Pantetheine 4'-phosphate <=> Dephospho-CoA. ATP + Pantetheine 4'-phosphate <=> Diphosphate + Dephospho-CoA (R03035, EC 2.7.7.3). Catalysed by phosphopantetheine adenylyltransferase / dephospho-CoA kinase: COASY (104143588).
- L-Valine <=> 3-Methyl-2-oxobutanoic acid. L-Valine + 2-Oxoglutarate <=> 3-Methyl-2-oxobutanoic acid + L-Glutamate (R01214, EC 2.6.1.42). Catalysed by branched-chain amino acid aminotransferase: BCAT1 (104154098).
- L-Aspartate => beta-Alanine. L-Aspartate <=> beta-Alanine + CO2 (R00489, EC 4.1.1.11). Catalysed by sulfinoalanine decarboxylase / aspartate 1-decarboxylase: GADL1 (104152531), CSAD (104152533).
- Pantothenate => D-4'-Phosphopantothenate. ATP + Pantothenate <=> ADP + D-4'-Phosphopantothenate (R03018, EC 2.7.1.33). Catalysed by type II pantothenate kinase: PANK1 (104145995), PANK2 (104148591), PANK3 (104154054).
- Dephospho-CoA => CoA. ATP + Dephospho-CoA <=> ADP + CoA (R00130, EC 2.7.1.24). Catalysed by phosphopantetheine adenylyltransferase / dephospho-CoA kinase: COASY.
- 3-Aminopropanal => beta-Alanine. 3-Aminopropanal + NAD+ + H2O <=> beta-Alanine + NADH + H+ (R00904, EC 1.2.1.3). Catalysed by aldehyde dehydrogenase (NAD+): 104142835, ALDH2 (104145658).
- Pantetheine 4'-phosphate <=> Dephospho-CoA. Dephospho-CoA + H2O <=> Pantetheine 4'-phosphate + AMP (R03036, EC 3.6.1.9). Catalysed by ectonucleotide pyrophosphatase/phosphodiesterase family member 1/3: ENPP3 (104153119), ENPP1 (104153120).
- CoA + Apo-[acyl-carrier protein] => Acyl-carrier protein + Adenosine 3',5'-bisphosphate. CoA + Apo-[acyl-carrier protein] <=> Adenosine 3',5'-bisphosphate + Acyl-carrier protein (R01625, EC 2.7.8.-). Catalysed by 4'-phosphopantetheinyl transferase: AASDHPPT (104146441).
- Pantetheine => Pantetheine 4'-phosphate. ATP + Pantetheine <=> ADP + Pantetheine 4'-phosphate (R02971, EC 2.7.1.33). Catalysed by type II pantothenate kinase: PANK1, PANK2, PANK3.
- Pantetheine => Pantothenate. Pantetheine + H2O <=> Pantothenate + Cysteamine (R02973, EC 3.5.1.92). Catalysed by pantetheine hydrolase: 104153126, 104153127, 104153166.
- N-((R)-Pantothenoyl)-L-cysteine => (R)-4'-Phosphopantothenoyl-L-cysteine. ATP + N-((R)-Pantothenoyl)-L-cysteine <=> ADP + (R)-4'-Phosphopantothenoyl-L-cysteine (R04391, EC 2.7.1.33). Catalysed by type II pantothenate kinase: PANK1, PANK2, PANK3.

[Compounds on the reference map, across all species]
CoA; Pyruvate; L-Aspartate; Adenosine 3',5'-bisphosphate; L-Cysteine; beta-Alanine; Uracil; 3-Methyl-2-oxobutanoic acid; L-Valine; Acyl-carrier protein; 5,6-Dihydrouracil; (R)-Pantoate; Spermine; Pantetheine; Pantothenate; Dephospho-CoA; 2-Dehydropantoate; (R)-4-Dehydropantoate; (R)-3,3-Dimethylmalate; Pantetheine 4'-phosphate; 3-Ureidopropionate; D-4'-Phosphopantothenate; Apo-[acyl-carrier protein]; N-((R)-Pantothenoyl)-L-cysteine; (R)-2,3-Dihydroxy-3-methylbutanoate; (R)-4'-Phosphopantothenoyl-L-cysteine; 3-Aminopropanal; Pantothenol; (S)-2-Acetolactate; (R)-4-Phosphopantoate

Name of this pathway: Pantothenate and CoA biosynthesis - Struthio camelus australis (South African ostrich)
KEGG pathway scam00770
Class: Metabolism > Metabolism of cofactors and vitamins

[Modules complete in this genome]
- Pyrimidine degradation, uracil => beta-alanine, thymine => 3-aminoisobutanoate (M00046)

[Related pathways]
- Glycolysis / Gluconeogenesis; Pyrimidine metabolism; Alanine, aspartate and glutamate metabolism; Cysteine and methionine metabolism; Arginine and proline metabolism; beta-Alanine metabolism; Propanoate metabolism
